Degradation of flavonoids - Pectobacterium actinidiae
KEGG pathway pacb00946
Organism: Pectobacterium actinidiae (Prokaryotes > Bacteria > Enterobacteria > Pectobacterium)
Genes are placed on KEGG's reference pathway by orthology. The organism may not use every step.
Class: Metabolism > Biosynthesis of other secondary metabolites

[Reactions]
* Daidzin => Daidzein. Daidzin + H2O <=> Daidzein + beta-D-Glucose (R13051, EC 3.2.1.21). Catalysed by beta-glucosidase: bglX (M9782_10335).
* Genistin => Genistein. Genistin + H2O <=> Genistein + beta-D-Glucose (R13052, EC 3.2.1.21). Catalysed by beta-glucosidase: bglX.
* Isoquercitrin => Quercetin. Isoquercitrin + H2O <=> Quercetin + beta-D-Glucose (R13065, EC 3.2.1.21). Catalysed by beta-glucosidase: bglX.
* Naringenin 7-O-beta-D-glucoside => Naringenin. Naringenin 7-O-beta-D-glucoside + H2O <=> Naringenin + beta-D-Glucose (R13081, EC 3.2.1.21). Catalysed by beta-glucosidase: bglX.
